Pyrimidine biosynthesis in Halobellus ramosii DSM 26177

Genome GCF_024498335.1 (Euryarchaeota); 9 of 10 orthologous groups present.

- PyrB, Asparta (COG0540; Hte carbamoyltransferase, catalytic subunit): NO362_RS09350 (WP_256545015.1, 309 aa)
- AllB, Dihydroorotase (COG0044; EC 3.5.2.3): NO362_RS04510 (WP_256546274.1, 433 aa)
  (S)-dihydroorotate + H2O = N-carbamoyl-L-aspartate + H(+)
- PyrD, Dihydroorotate dehydrogenase (COG0167; EC 1.3.5.2): NO362_RS04065 (WP_256546671.1, 352 aa)
  (S)-dihydroorotate + a quinone = orotate + a quinol
- PyrE, Orotate phosphoribosyltransferase (COG0461; EC 2.4.2.10): NO362_RS01620 (WP_256545876.1, 176 aa)
  orotidine 5'-phosphate + diphosphate = orotate + 5-phospho-alpha-D-ribose 1-diphosphate
- PyrF, Orotidine-5'-phosphate decarboxylase (COG0284; EC 4.1.1.23): NO362_RS01025 (WP_256545802.1, 270 aa)
  orotidine 5'-phosphate + H(+) = UMP + CO2
- Adk, Adenylate kinase (COG0563; EC 2.7.4.3): NO362_RS11630 (WP_256289627.1, 212 aa)
  AMP + ATP = 2 ADP
- PyrH, Uridylate kinase (COG0528; EC 2.7.4.22): NO362_RS04320 (WP_256290263.1, 239 aa)
  UMP + ATP = UDP + ADP
- Ndk, Nucleoside diphosphate kinase (COG0105; EC 2.7.4.6): NO362_RS12295 (WP_121569390.1, 154 aa)
  (1) a ribonucleoside 5'-diphosphate + ATP = a ribonucleoside 5'-triphosphate + ADP. (2) a 2'-deoxyribonucleoside 5'-diphosphate + ATP = a 2'-deoxyribonucleoside 5'-triphosphate + ADP
- PyrG, CTP synthase (UTP-ammonia lyase) (COG0504; EC 6.3.4.2): NO362_RS11305 (WP_256545332.1, 553 aa)
  UTP + L-glutamine + ATP + H2O = CTP + L-glutamate + ADP + phosphate + 2 H(+)
Not found in this genome: PyrC (COG0418)
